# Thiamine metabolism - Salinibacter ruber DSM 13855
KEGG pathway sru00730
Organism: Salinibacter ruber DSM 13855 (Prokaryotes > Bacteria > Rhodothermota > Salinibacter)
The steps and any description are KEGG's general ones. This genome's genes are matched to them by orthology.
Class: Metabolism > Metabolism of cofactors and vitamins

[Thiamine biosynthesis, prokaryotes, AIR (+ DXP/glycine) => TMP/TPP (module M00895, partly present)]
1) Sulfur-carrier protein => Adenylyl-[sulfur-carrier protein]. Reaction R07459. No gene is listed for this step.
2) Adenylyl-[sulfur-carrier protein] => Thiocarboxy-[sulfur-carrier protein]. Reaction R07461. No gene is listed for this step.
3) New starting compound: Glycine => Iminoglycine. Glycine + Oxygen <=> Iminoglycine + Hydrogen peroxide (R07463, EC 1.4.3.19). Catalysed by glycine oxidase: thiO (SRU_1233).
4) 1-Deoxy-D-xylulose 5-phosphate + Iminoglycine + Thiocarboxy-[sulfur-carrier protein] => 2-[(2R,5Z)-2-Carboxy-4-methylthiazol-5(2H)-ylidene]ethyl phosphate. 1-Deoxy-D-xylulose 5-phosphate + Iminoglycine + Thiocarboxy-[sulfur-carrier protein] <=> 2-[(2R,5Z)-2-Carboxy-4-methylthiazol-5(2H)-ylidene]ethyl phosphate + Sulfur-carrier protein + 2 H2O (R10247, EC 2.8.1.10). Catalysed by thiazole synthase: thiG (SRU_1235).
5) 2-[(2R,5Z)-2-Carboxy-4-methylthiazol-5(2H)-ylidene]ethyl phosphate => 2-(2-Carboxy-4-methylthiazol-5-yl)ethyl phosphate. Reaction R09977. No gene is listed for this step.
6) New starting compound: Aminoimidazole ribotide => 4-Amino-2-methyl-5-(phosphooxymethyl)pyrimidine. Reaction R03472. No gene is listed for this step.
7) 4-Amino-2-methyl-5-(phosphooxymethyl)pyrimidine => 4-Amino-5-hydroxymethyl-2-methylpyrimidine diphosphate. ATP + 4-Amino-2-methyl-5-(phosphooxymethyl)pyrimidine <=> ADP + 4-Amino-5-hydroxymethyl-2-methylpyrimidine diphosphate (R04509, EC 2.7.4.7). Catalysed by hydroxymethylpyrimidine/phosphomethylpyrimidine kinase: thiD (SRU_1237), SRU_1511.
8) 4-Amino-5-hydroxymethyl-2-methylpyrimidine diphosphate + 2-(2-Carboxy-4-methylthiazol-5-yl)ethyl phosphate => Thiamin monophosphate. 4-Amino-5-hydroxymethyl-2-methylpyrimidine diphosphate + 2-(2-Carboxy-4-methylthiazol-5-yl)ethyl phosphate <=> Thiamin monophosphate + Diphosphate + CO2 (R10712, EC 2.5.1.3). Catalysed by thiamine-phosphate pyrophosphorylase: thiE (SRU_1552), SRU_1236.
9) Thiamin monophosphate => Thiamin diphosphate. ATP + Thiamin monophosphate <=> ADP + Thiamin diphosphate (R00617, EC 2.7.4.16). Catalysed by thiamine-monophosphate kinase: thiL (SRU_2426).

[Thiamine salvage pathway, HMP/HET => TMP (module M00899, partly present)]
1) 5-(2-Hydroxyethyl)-4-methylthiazole => 4-Methyl-5-(2-phosphooxyethyl)thiazole. Reaction R04448. No gene is listed for this step.
2) New starting compound: 4-Amino-5-hydroxymethyl-2-methylpyrimidine => 4-Amino-2-methyl-5-(phosphooxymethyl)pyrimidine. ATP + 4-Amino-5-hydroxymethyl-2-methylpyrimidine <=> ADP + 4-Amino-2-methyl-5-(phosphooxymethyl)pyrimidine (R03471, EC 2.7.1.49). Catalysed by hydroxymethylpyrimidine/phosphomethylpyrimidine kinase: thiD, SRU_1511.
3) 4-Amino-2-methyl-5-(phosphooxymethyl)pyrimidine => 4-Amino-5-hydroxymethyl-2-methylpyrimidine diphosphate. Reaction R04509 (thiD, SRU_1511), as in step 7 of module M00895.
4) 4-Amino-5-hydroxymethyl-2-methylpyrimidine diphosphate + 4-Methyl-5-(2-phosphooxyethyl)thiazole => Thiamin monophosphate. 4-Amino-5-hydroxymethyl-2-methylpyrimidine diphosphate + 4-Methyl-5-(2-phosphooxyethyl)thiazole <=> Diphosphate + Thiamin monophosphate (R03223, EC 2.5.1.3). Catalysed by thiamine-phosphate pyrophosphorylase: thiE, SRU_1236.

[Further reactions]
* Thiamin monophosphate => Thiamine. Thiamin monophosphate + H2O <=> Thiamine + Orthophosphate (R02135, EC 3.1.3.1, 3.1.3.100). Catalysed by alkaline phosphatase: SRU_2450, SRU_0238; ribosome biogenesis GTPase / thiamine phosphate phosphatase: rsgA (SRU_1119).
* Thiamin diphosphate => Thiamin monophosphate. Thiamin diphosphate + H2O <=> Thiamin monophosphate + Orthophosphate (R00615, EC 3.6.1.-). Catalysed by ribosome biogenesis GTPase / thiamine phosphate phosphatase: rsgA.
* Thiamin diphosphate => Thiamin triphosphate. Thiamin diphosphate + ADP <=> Thiamin triphosphate + AMP (R11319, EC 2.7.4.3). Catalysed by adenylate kinase: adk (SRU_1875).
* Thiamine => 4-Amino-5-hydroxymethyl-2-methylpyrimidine + 5-(2-Hydroxyethyl)-4-methylthiazole. Thiamine + H2O <=> 4-Amino-5-hydroxymethyl-2-methylpyrimidine + 5-(2-Hydroxyethyl)-4-methylthiazole + H+ (R02133, EC 3.5.99.2). Catalysed by thiaminase (transcriptional activator TenA): SRU_0332.
* 4-Amino-5-aminomethyl-2-methylpyrimidine => 4-Amino-5-hydroxymethyl-2-methylpyrimidine. 4-Amino-5-aminomethyl-2-methylpyrimidine + H2O <=> 4-Amino-5-hydroxymethyl-2-methylpyrimidine + Ammonia (R09993, EC 3.5.99.2). Catalysed by thiaminase (transcriptional activator TenA): SRU_0332.
* [Enzyme]-cysteine + L-Cysteine => [Enzyme]-S-sulfanylcysteine. [Enzyme]-cysteine + L-Cysteine <=> [Enzyme]-S-sulfanylcysteine + L-Alanine (R07460, EC 2.8.1.7). Catalysed by cysteine desulfurase: SRU_1858.
